Pathway: Ribosome biogenesis in eukaryotes - Desulfuromonas sp. DDH964
KEGG pathway deu03008
Organism: Desulfuromonas sp. DDH964 (Prokaryotes > Bacteria > Thermodesulfobacteriota > Desulfuromonas)
The steps and any description are KEGG's general ones. This genome's genes are matched to them by orthology.
Class: Genetic Information Processing > Translation

Ribosomes are the cellular factories responsible for making proteins. In eukaryotes, ribosome biogenesis involves the production and correct assembly of four rRNAs and about 80 ribosomal proteins. It requires hundreds of factors not present in the mature particle. In the absence of these proteins, ribosome biogenesis is stalled and cell growth is terminated even under optimal growth conditions. The primary pre-rRNA transcript is assembled into the 90S pre-ribosome, which contains both 40S and 60S assembly factors. Within this complex, the pre-rRNA is cleaved. pre-60S ribosomes are subjected to several sequential processing steps in the nucleoplasm involving numerous assembly intermediates before it is exported to the cytoplasm and matured into the 60S ribosomal subunit. The pre-40S ribosome is matured to the small ribosomal subunit in the cytoplasm by cleavage.

## Genes
DBW_1632: ribonuclease III [K03685; EC 3.1.26.3]
